Pathway: DNA replication - Kocuria varians
KEGG pathway kvr03030
Organism: Kocuria varians (Prokaryotes > Bacteria > Actinomycetota > Kocuria)
Genes are placed on KEGG's reference pathway by orthology. The organism may not use every step.
Class: Genetic Information Processing > Replication and repair

[Genes]
  dinG_2 (CIB50_0002173): putative ATP-dependent helicase DinG [K02342; EC 2.7.7.7]
  polC (CIB50_0002301): DNA polymerase III PolC-type [K02342; EC 2.7.7.7]
  dnaE1 (CIB50_0001650): DNA polymerase III subunit alpha [K02337; EC 2.7.7.7]
  dnaX_1 (CIB50_0000412): DNA polymerase III subunit gamma/tau [K02343; EC 2.7.7.7]
  dnaX_2 (CIB50_0001208): DNA polymerase III subunit tau [K02341; EC 2.7.7.7]
  CIB50_0001819: hypothetical protein [K02340; EC 2.7.7.7]
  dnaN (CIB50_0000689): DNA polymerase III subunit beta [K02338; EC 2.7.7.7]
  dnaB (CIB50_0000715): Replicative DNA helicase [K02314; EC 5.6.2.3]
  dnaG (CIB50_0001451): DNA primase [K02316; EC 2.7.7.101]
  ssb (CIB50_0000711): Single-stranded DNA-binding protein [K03111]
  CIB50_0002018: hypothetical protein [K03111]
  ssb1 (CIB50_0002079): Single-stranded DNA-binding protein 1 [K03111]
  rnhA (CIB50_0001258): Ribonuclease HI [K03469; EC 3.1.26.4]
  rnhB (CIB50_0002105): Ribonuclease HII [K03470; EC 3.1.26.4]
  polA_2 (CIB50_0001944): DNA polymerase I [K02335; EC 2.7.7.7]
  ligA (CIB50_0001420): DNA ligase A [K01972; EC 6.5.1.2]
